EMBL GEMs Caldisericum exile AZM16c01: Cofactor and Prosthetic Group Biosynthesis
Organism: Caldisericum exile AZM16c01
58 reactions and 38 genes.
The model file names no subsystems; reactions are grouped by the subsystem or pathway that their identifiers have in BiGG, VMH, KEGG or MetaCyc, so a group may be only a fragment of its pathway.

reaction | equation | compartment | EC | gene rule | PMID
4-aminobenzoate synthase | 4-amino-4-deoxychorismate => 4-Aminobenzoate + H+ + Pyruvate | cytosol | 4.1.3.38 | WP_014453005.1 | -
1-deoxy-D-xylulose 5-phosphate synthase | Glyceraldehyde 3-phosphate + H+ + Pyruvate => CO2 + 1-deoxy-D-xylulose 5-phosphate | cytosol | 2.2.1.7 | WP_041726411.1 | -
1-deoxy-D-xylulose reductoisomerase | 1-deoxy-D-xylulose 5-phosphate + H+ + Nicotinamide adenine dinucleotide phosphate - reduced => 2-C-methyl-D-erythritol 4-phosphate + Nicotinamide adenine dinucleotide phosphate | cytosol | 1.1.1.267 | WP_083836369.1 | -
2-C-methyl-D-erythritol 4-phosphate cytidylyltransferase | 2-C-methyl-D-erythritol 4-phosphate + CTP + H+ => 4-(cytidine 5'-diphospho)-2-C-methyl-D-erythritol + Diphosphate | cytosol | 2.7.7.60 | WP_014453765.1 or WP_014453766.1 | -
4-(cytidine 5'-diphospho)-2-C-methyl-D-erythritol kinase | 4-(cytidine 5'-diphospho)-2-C-methyl-D-erythritol + ATP => 2-phospho-4-(cytidine 5'-diphospho)-2-C-methyl-D-erythritol + ADP + H+ | cytosol | 2.7.1.148 | WP_014453879.1 | -
2-C-methyl-D-erythritol 2,4-cyclodiphosphate synthase | 2-phospho-4-(cytidine 5'-diphospho)-2-C-methyl-D-erythritol => 2-C-methyl-D-erythritol 2,4-cyclodiphosphate + CMP | cytosol | 4.6.1.12 | WP_014453765.1 | -
2C-methyl-D-erythritol 2,4 cyclodiphosphate dehydratase | 2-C-methyl-D-erythritol 2,4-cyclodiphosphate + Nicotinamide adenine dinucleotide - reduced => 1-hydroxy-2-methyl-2-(E)-butenyl 4-diphosphate + H2O + Nicotinamide adenine dinucleotide | cytosol | - | WP_014453341.1 | -
1-hydroxy-2-methyl-2-(E)-butenyl 4-diphosphate reductase (dmpp) | H+ + 1-hydroxy-2-methyl-2-(E)-butenyl 4-diphosphate + Nicotinamide adenine dinucleotide - reduced => Dimethylallyl diphosphate + H2O + Nicotinamide adenine dinucleotide | cytosol | 1.17.1.2 | WP_014452972.1 or WP_014453323.1 | -
Dimethylallyltranstransferase | Dimethylallyl diphosphate + Isopentenyl diphosphate => Geranyl diphosphate + Diphosphate | cytosol | 2.5.1.1 | WP_014453316.1 | -
Geranyltranstransferase | Geranyl diphosphate + Isopentenyl diphosphate => Farnesyl diphosphate + Diphosphate | cytosol | 2.5.1.10 | WP_014453316.1 | -
Octaprenyl pyrophosphate synthase | Farnesyl diphosphate + 5 Isopentenyl diphosphate => All-trans-Octaprenyl diphosphate + 5 Diphosphate | cytosol | 2.5.1.90 | - | -
1,4-dihydroxy-2-naphthoate octaprenyltransferase | 1,4-Dihydroxy-2-naphthoate + All-trans-Octaprenyl diphosphate => 2-Demethylmenaquinone 8 + CO2 + H+ + Diphosphate | cytosol | - | - | -
S-adenosylmethione:2-demethylmenaquinone methyltransferase | 2-Demethylmenaquinone 8 + S-Adenosyl-L-methionine => S-Adenosyl-L-homocysteine + H+ + Menaquinone 8 | cytosol | - | WP_014453937.1 | -
L-aspartate oxidase | L-Aspartate + Menaquinone 8 => H+ + Iminoaspartate + Menaquinol 8 | cytosol | - | - | -
Quinolinate synthase | Dihydroxyacetone phosphate + Iminoaspartate => 2 H2O + Phosphate + Quinolinate | cytosol | 2.5.1.72 | - | -
Nicotinate-nucleotide diphosphorylase (carboxylating) | 2 H+ + 5-Phospho-alpha-D-ribose 1-diphosphate + Quinolinate => CO2 + Nicotinate D-ribonucleotide + Diphosphate | cytosol | 2.4.2.19 | - | -
Undecaprenyl diphosphate synthase | Farnesyl diphosphate + 8 Isopentenyl diphosphate => 8 Diphosphate + Undecaprenyl diphosphate | cytosol | 2.5.1, 2.5.1.31, 2.5.1. | WP_014453338.1 | -
1-hydroxy-2-methyl-2-(E)-butenyl 4-diphosphate reductase (ipdp) | H+ + 1-hydroxy-2-methyl-2-(E)-butenyl 4-diphosphate + Nicotinamide adenine dinucleotide - reduced => H2O + Isopentenyl diphosphate + Nicotinamide adenine dinucleotide | cytosol | 1.17.1.2 | WP_014452972.1 or WP_014453323.1 | -
L-aspartate oxidase | L-Aspartate + O2 => H+ + Hydrogen peroxide + Iminoaspartate | cytosol | 1.4.3.16 | - | -
Cyclic pyranopterin monophosphate synthase | GTP + H2O => Cyclic pyranopterin monophosphate + Diphosphate | cytosol | 4.1.99.18 | WP_014453673.1 and WP_041726103.1 | -
Molybdopterin synthase | Cyclic pyranopterin monophosphate + Cu2+ + 2 MoaD Protein with thiocarboxylate => 5 H+ + 2 MoaD Protein with carboxylate + Molybdopterin | cytosol | - | - | -
Molybdopterin synthase sulfurylase | ATP + H+ + MoaD Protein with carboxylate => MoaD Protein with bound AMP + Diphosphate | cytosol | - | - | -
MoaD sulfuration (nadh, assumed) | IscS with bound sulfur + MoaD Protein with bound AMP + Nicotinamide adenine dinucleotide - reduced => AMP + IscS sulfur acceptor protein + MoaD Protein with thiocarboxylate + Nicotinamide adenine dinucleotide | cytosol | - | - | -
ISC Cysteine desulfuration | L-Cysteine + IscS sulfur acceptor protein => L-Alanine + IscS with bound sulfur | cytosol | - | WP_014453420.1 | -
Alanine transaminase | L-Alanine + Pyridoxal 5'-phosphate => Pyridoxamine 5'-phosphate + Pyruvate | cytosol | - | WP_014453282.1 | -
Pyridoxamine 5'-phosphate oxidase | H2O + O2 + Pyridoxamine 5'-phosphate => Hydrogen peroxide + Ammonium + Pyridoxal 5'-phosphate | cytosol | 1.4.3.5 | - | -
D-alanine transaminase | D-Alanine + Pyridoxal 5'-phosphate => Pyridoxamine 5'-phosphate + Pyruvate | cytosol | - | WP_014453282.1 | -
Molybdopterin adenylyltransferase | ATP + H+ + Molybdopterin => Adenylated molybdopterin + Diphosphate | cytosol | 2.7.7.75 | WP_014453566.1 | -
Bis-molybdenum cofactor synthase | Molybdenum cofactor + Adenylated molybdopterin => AMP + Bis-molybdenum cofactor + Cu2+ | cytosol | - | WP_014453303.1 or WP_014453380.1 | -
Bis-molybdopterin guanine dinucleotide synthase (single GDP) | Bis-molybdenum cofactor + GTP + H+ => Bis-molybdopterin mono-guanine dinucleotide + Diphosphate | cytosol | - | WP_014453713.1 | -
Bis-molybdopterin guanine dinucleotide synthase | Bis-molybdopterin mono-guanine dinucleotide + GTP + H+ => Bis-molybdopterin guanine dinucleotide + Diphosphate | cytosol | - | WP_014453713.1 | -
Molybdenum cofactor synthase | 2 H+ + Molybdate + Adenylated molybdopterin => AMP + Cu2+ + H2O + Molybdenum cofactor | cytosol | - | WP_014453303.1 or WP_014453380.1 | -
Dihydrofolate synthase | ATP + Dihydropteroate + L-Glutamate => ADP + 7,8-Dihydrofolate + H+ + Phosphate | cytosol | 6.3.2.17 | WP_014453733.1 | -
Dihydrofolate reductase | 7,8-Dihydrofolate + H+ + Nicotinamide adenine dinucleotide phosphate - reduced <=> Nicotinamide adenine dinucleotide phosphate + 5,6,7,8-Tetrahydrofolate | cytosol | 1.5.1.3 | - | -
GDP diphosphokinase | ATP + GDP => AMP + H+ + Guanosine 3',5'-bis(diphosphate) | cytosol | 2.7.6.5 | WP_014452858.1 | -
Guanosine-3',5'-bis(diphosphate) 3'-diphosphatase | H2O + Guanosine 3',5'-bis(diphosphate) => GDP + Diphosphate | cytosol | 3.1.7.2 | - | -
Glutathione oxidoreductase | Oxidized glutathione + H+ + Nicotinamide adenine dinucleotide phosphate - reduced <=> 2 Reduced glutathione + Nicotinamide adenine dinucleotide phosphate | cytosol | 1.8.1.7 | - | -
GTP cyclohydrolase I | GTP + H2O => 2-Amino-4-hydroxy-6-(erythro-1,2,3-trihydroxypropyl)dihydropteridine triphosphate + Formate + H+ | cytosol | 3.5.4.16 | WP_014453345.1 | -
Dihydroneopterin triphosphate pyrophosphatase | 2-Amino-4-hydroxy-6-(erythro-1,2,3-trihydroxypropyl)dihydropteridine triphosphate + H2O => Dihydroneopterin monophosphate + H+ + Diphosphate | cytosol | 3.6.1.67 | WP_014452724.1 | -
Dihydroneopterin monophosphate dephosphorylase | Dihydroneopterin monophosphate + H2O => Dihydroneopterin + Phosphate | cytosol | 3.6.1.- | WP_014452724.1 or WP_014453115.1 | -
GTP diphosphokinase | ATP + GTP => AMP + Guanosine 3'-diphosphate 5'-triphosphate + H+ | cytosol | 2.7.6.5 | WP_014452858.1 | -
Guanosine 3'-diphosphate 5'-triphosphate 3'-diphosphatase | Guanosine 3'-diphosphate 5'-triphosphate + H2O => GTP + Diphosphate | cytosol | 3.1.7.2 | - | -
NAD diphosphatase | H2O + Nicotinamide adenine dinucleotide => AMP + 2 H+ + NMN | cytosol | 3.6.1.9 | WP_014453155.1 | -
NAD kinase | ATP + Nicotinamide adenine dinucleotide => ADP + H+ + Nicotinamide adenine dinucleotide phosphate | cytosol | 2.7.1.23 | WP_014453319.1 | -
NAD synthase (nh3) | ATP + Deamino-NAD+ + Ammonium => AMP + H+ + Nicotinamide adenine dinucleotide + Diphosphate | cytosol | 6.3.1.5 | WP_014452565.1 or (WP_014453455.1 and WP_014453456.1) | -
Nicotinamidase | H2O + Nicotinamide => Nicotinate + Ammonium | cytosol | 3.5.1.19 | WP_014453150.1 | -
Naphthoate synthase | O-Succinylbenzoyl-CoA => Coenzyme A + 1,4-Dihydroxy-2-naphthoate | cytosol | 4.1.3.36 | - | -
Pantothenate kinase | ATP + (R)-Pantothenate => D-4'-Phosphopantothenate + ADP + H+ | cytosol | 2.7.1.33 | WP_014453771.1 or WP_083836383.1 | -
Phosphopantothenate-cysteine ligase | D-4'-Phosphopantothenate + CTP + L-Cysteine => N-((R)-4-Phosphopantothenoyl)-L-cysteine + CMP + H+ + Diphosphate | cytosol | 6.3.2.5 | WP_083836377.1 | -
Phosphopantothenoylcysteine decarboxylase | N-((R)-4-Phosphopantothenoyl)-L-cysteine + H+ => CO2 + Pantetheine 4'-phosphate | cytosol | 4.1.1.36 | WP_083836377.1 | -
Pantetheine-phosphate adenylyltransferase | ATP + H+ + Pantetheine 4'-phosphate => Dephospho-CoA + Diphosphate | cytosol | 2.7.7.3 | WP_014453526.1 | -
Dephospho-CoA kinase | ATP + Dephospho-CoA => ADP + Coenzyme A + H+ | cytosol | 2.7.1.24 | WP_014453443.1 | -
Riboflavin kinase | ATP + Riboflavin => ADP + FMN + H+ | cytosol | 2.7.1.26 | WP_014452993.1 | -
FMN adenylyltransferase | ATP + FMN + H+ => Flavin adenine dinucleotide oxidized + Diphosphate | cytosol | 2.7.7.2 | WP_014452993.1 | -
Thiamine kinase | ATP + Thiamin => ADP + H+ + Thiamin monophosphate | cytosol | 2.7.1.89 | - | -
Thiamine-phosphate kinase | ATP + Thiamin monophosphate => ADP + Thiamine diphosphate | cytosol | 2.7.4.16 | - | -
Iron-sulfur cluster damage (peroxide, spontaneous) | 2 [4Fe-4S] iron-sulfur cluster + 2 H+ + Hydrogen peroxide => 2 [3Fe-4S] damaged iron-sulfur cluster + 2 Fe3+ + 2 H2O | cytosol | - | none (spontaneous) | -
Iron-sulfur cluster repair | [3Fe-4S] damaged iron-sulfur cluster + Fe2+ => [4Fe-4S] iron-sulfur cluster | cytosol | - | WP_014453422.1 | -